# Sulfur metabolism - Nitrosopumilus sp. K4
KEGG pathway nip00920
Organism: Nitrosopumilus sp. K4 (Prokaryotes > Archaea > Nitrososphaerota > Nitrosopumilus)
Genes are placed on KEGG's reference pathway by orthology. The organism may not use every step.
Class: Metabolism > Energy metabolism

Assimilatory sulfate reduction, sulfate => H2S (module M00176, complete in this genome)
1) Sulfate <=> Adenylyl sulfate. ATP + Sulfate <=> Diphosphate + Adenylyl sulfate (R00529, EC 2.7.7.4). Catalysed by sulfate adenylyltransferase: sat (NsoK4_08950).
2) Adenylyl sulfate => 3'-Phosphoadenylyl sulfate. ATP + Adenylyl sulfate <=> ADP + 3'-Phosphoadenylyl sulfate (R00509, EC 2.7.1.25). Catalysed by adenylylsulfate kinase: cysC (NsoK4_09080).
3) 3'-Phosphoadenylyl sulfate => Sulfite. Thioredoxin + 3'-Phosphoadenylyl sulfate <=> Thioredoxin disulfide + Sulfite + Adenosine 3',5'-bisphosphate (R02021, EC 1.8.4.8). Catalysed by phosphoadenosine phosphosulfate reductase: NsoK4_08955.
4) Sulfite <=> Hydrogen sulfide. Hydrogen sulfide + 6 Oxidized ferredoxin + 3 H2O <=> Sulfite + 6 Reduced ferredoxin + 6 H+ (R00859, EC 1.8.7.1). Catalysed by sulfite reductase (ferredoxin): NsoK4_05020.

Further reactions
  O-Acetyl-L-serine + Hydrogen sulfide => L-Cysteine. O-Acetyl-L-serine + Hydrogen sulfide <=> L-Cysteine + Acetate (R00897, EC 2.5.1.47). Catalysed by cysteine synthase: NsoK4_00710.
  3'-Phosphoadenylyl sulfate => Adenylyl sulfate. 3'-Phosphoadenylyl sulfate + H2O <=> Adenylyl sulfate + Orthophosphate (R00508, EC 3.1.3.7). Catalysed by 3'(2'), 5'-bisphosphate nucleotidase: NsoK4_09075.
  Hydrogen sulfide => Polysulfide. n Hydrogen sulfide + n Quinone <=> Polysulfide + n Hydroquinone (R10152, EC 1.8.5.4). Catalysed by sulfide:quinone oxidoreductase: NsoK4_09370.
  Thiosulfate => Sulfite. Thiosulfate + Cyanide ion <=> Sulfite + Thiocyanate (R01931, EC 2.8.1.1). Catalysed by thiosulfate/3-mercaptopyruvate sulfurtransferase: NsoK4_05015, NsoK4_06205, NsoK4_09920.

Other genes on the map
  NsoK4_01610: ABC transporter substrate-binding protein [K15553]
  NsoK4_01620: ABC transporter permease [K15554]
  NsoK4_01615: ABC transporter ATP-binding protein [K15555; EC 7.6.2.14]

Modules complete in this genome
  Assimilatory sulfate reduction, sulfate => H2S (M00176)
